DUMP biosynthesis in Thermomonas haemolytica

Class: Pyrimidine metabolism. Proteins placed by automatic annotation (unreviewed entries).

Sub-pathway: dUMP from dCTP (dUTP route)
Step 1 of 2: dCTP deaminase (EC 3.5.4.13). Genes: dcd (EDC34_10488, A0A4R3N6J7)
  dCTP + H2O + H(+) = dUTP + NH4(+) [RHEA:22680]
Step 2 of 2: dUTP diphosphatase (EC 3.6.1.23). Genes: dut (EDC34_1099, A0A4R3N0P5)
  dUTP + H2O = dUMP + diphosphate + H(+) [RHEA:10248]
